Ubiquinone and other terpenoid-quinone biosynthesis - Bosea vaviloviae
KEGG pathway bvv00130
Organism: Bosea vaviloviae (Prokaryotes > Bacteria > Alphaproteobacteria > Allobosea)
Genes are placed on KEGG's reference pathway by orthology. The organism may not use every step.
Class: Metabolism > Metabolism of cofactors and vitamins

[Ubiquinone biosynthesis, prokaryotes, chorismate (+ polyprenyl-PP) => ubiquinol (module M00117, partly present)]
Step 1: Chorismate <=> 4-Hydroxybenzoate. Reaction R01302. No gene is listed for this step.
Step 2: 4-Hydroxybenzoate + all-trans-Polyprenyl diphosphate => 4-Hydroxy-3-polyprenylbenzoate. all-trans-Polyprenyl diphosphate + 4-Hydroxybenzoate <=> 4-Hydroxy-3-polyprenylbenzoate + Diphosphate (R05000, EC 2.5.1.39). Catalysed by 4-hydroxybenzoate polyprenyltransferase: BHK69_10870.
Step 3: 4-Hydroxy-3-polyprenylbenzoate => 2-Polyprenylphenol. Reaction R04985. No gene is listed for this step.
Step 4: 2-Polyprenylphenol => 2-Polyprenyl-6-hydroxyphenol. Reaction R08768. No gene is listed for this step.
Step 5: 2-Polyprenyl-6-hydroxyphenol => 2-Polyprenyl-6-methoxyphenol. 2-Polyprenyl-6-hydroxyphenol + S-Adenosyl-L-methionine <=> 2-Polyprenyl-6-methoxyphenol + S-Adenosyl-L-homocysteine (R08769, EC 2.1.1.222). Catalysed by 2-polyprenyl-6-hydroxyphenyl methylase / 3-demethylubiquinone-9 3-methyltransferase: BHK69_16340.
Step 6: 2-Polyprenyl-6-methoxyphenol => 2-Methoxy-6-all-trans-polyprenyl-1,4-benzoquinol. 2-Polyprenyl-6-methoxyphenol + Oxygen <=> 2-Methoxy-6-all-trans-polyprenyl-1,4-benzoquinol + H2O (R12658, EC 1.14.13.-). Catalysed by 2-octaprenyl-6-methoxyphenol hydroxylase: BHK69_04505, BHK69_20000.
Step 7: 2-Methoxy-6-all-trans-polyprenyl-1,4-benzoquinol => 5-Methoxy-2-methyl-3-(all-trans-polyprenyl)benzene-1,4-diol. S-Adenosyl-L-methionine + 2-Methoxy-6-all-trans-polyprenyl-1,4-benzoquinol <=> S-Adenosyl-L-homocysteine + 5-Methoxy-2-methyl-3-(all-trans-polyprenyl)benzene-1,4-diol (R09737, EC 2.1.1.201). Catalysed by demethylmenaquinone methyltransferase / 2-methoxy-6-polyprenyl-1,4-benzoquinol methylase: BHK69_05135.
Step 8: 5-Methoxy-2-methyl-3-(all-trans-polyprenyl)benzene-1,4-diol => 3-Demethylubiquinol. 5-Methoxy-2-methyl-3-(all-trans-polyprenyl)benzene-1,4-diol + Reduced acceptor + Oxygen <=> 3-Demethylubiquinol + Acceptor + H2O (R12067, EC 1.14.99.60). Catalysed by 3-demethoxyubiquinol 3-hydroxylase: BHK69_11135.
Step 9: 3-Demethylubiquinol => Ubiquinol. S-Adenosyl-L-methionine + 3-Demethylubiquinol <=> S-Adenosyl-L-homocysteine + Ubiquinol (R12657, EC 2.1.1.64). Catalysed by 2-polyprenyl-6-hydroxyphenyl methylase / 3-demethylubiquinone-9 3-methyltransferase: BHK69_16340.

[Further reactions]
- Demethylmenaquinol => Menaquinol. Demethylmenaquinol + S-Adenosyl-L-methionine <=> Menaquinol + S-Adenosyl-L-homocysteine (R09736, EC 2.1.1.163). Catalysed by demethylmenaquinone methyltransferase / 2-methoxy-6-polyprenyl-1,4-benzoquinol methylase: BHK69_05135.
- Phylloquinone => Phylloquinol. Phylloquinone + NADH + H+ <=> Phylloquinol + NAD+ (R03816, EC 1.6.5.2). Catalysed by NAD(P)H dehydrogenase (quinone): BHK69_14175, BHK69_16330, BHK69_03105; NAD(P)H dehydrogenase (quinone): BHK69_25350.
- Links 2-Polyprenyl-3-methyl-6-methoxy-1,4-benzoquinone and 2-Polyprenyl-3-methyl-5-hydroxy-6-methoxy-1,4-benzoquinone. 2-Polyprenyl-3-methyl-6-methoxy-1,4-benzoquinone + Reduced acceptor + Oxygen <=> 2-Polyprenyl-3-methyl-5-hydroxy-6-methoxy-1,4-benzoquinone + Acceptor + H2O (R08775, EC 1.14.13.-). Catalysed by 3-demethoxyubiquinol 3-hydroxylase: BHK69_11135.
- Menaquinone => Menaquinol. Menaquinone + H+ + NADH <=> Menaquinol + NAD+ (R02964, EC 1.6.5.2). Catalysed by NAD(P)H dehydrogenase (quinone): BHK69_14175, BHK69_16330, BHK69_03105; NAD(P)H dehydrogenase (quinone): BHK69_25350.
- 3-(4-Hydroxyphenyl)pyruvate => Homogentisate. 3-(4-Hydroxyphenyl)pyruvate + Oxygen <=> Homogentisate + CO2 (R02521, EC 1.13.11.27). Catalysed by 4-hydroxyphenylpyruvate dioxygenase: BHK69_02690.
- 2-Polyprenyl-6-methoxyphenol + Oxygen <=> 2-Polyprenyl-6-methoxy-1,4-benzoquinone + H2O (R08773, EC 1.14.13.-). Catalysed by 2-octaprenyl-6-methoxyphenol hydroxylase: BHK69_04505, BHK69_20000.
- 2-Polyprenyl-6-methoxy-1,4-benzoquinone + S-Adenosyl-L-methionine <=> 2-Polyprenyl-3-methyl-6-methoxy-1,4-benzoquinone + S-Adenosyl-L-homocysteine (R08774). Catalysed by demethylmenaquinone methyltransferase / 2-methoxy-6-polyprenyl-1,4-benzoquinol methylase: BHK69_05135.
